# Glutathione metabolism - Eggerthella lenta
KEGG pathway ele00480
Organism: Eggerthella lenta (Prokaryotes > Bacteria > Actinomycetota > Eggerthella)
Genes are placed on KEGG's reference pathway by orthology. The organism may not use every step.
Class: Metabolism > Metabolism of other amino acids

Reactions:
- L-Glutamate => gamma-L-Glutamyl-L-cysteine. ATP + L-Glutamate + L-Cysteine <=> ADP + Orthophosphate + gamma-L-Glutamyl-L-cysteine (R00894, EC 6.3.2.2). Catalysed by glutamate---cysteine ligase: Elen_2348.
- 5-Oxoproline => L-Glutamate. ATP + 5-Oxoproline + 2 H2O <=> ADP + Orthophosphate + L-Glutamate (R00251, EC 3.5.2.9). Catalysed by 5-oxoprolinase (ATP-hydrolysing) subunit A: Elen_0173.
- Glutathione => Glutathione disulfide. Hydrogen peroxide + 2 Glutathione <=> Glutathione disulfide + 2 H2O (R00274, EC 1.11.1.9). Catalysed by glutathione peroxidase: Elen_2679.
- NADP+ => NADPH. Isocitrate + NADP+ <=> 2-Oxoglutarate + CO2 + NADPH + H+ (R00267, EC 1.1.1.42). Catalysed by isocitrate dehydrogenase: Elen_1459.
